# Cell cycle organisation > mitosis and meiosis > meiotic recombination > meiotic crossover > class II interference-insensitive crossover pathway > MUS81-dependent pathway > MUS81-EME1 Holliday junction cleavage heterodimer

Organism: Beta vulgaris
Source: MapMan bin assignment (PLAZA 5.0)

Cell cycle organisation > mitosis and meiosis > meiotic recombination > meiotic crossover > class II interference-insensitive crossover pathway > MUS81-dependent pathway > MUS81-EME1 Holliday junction cleavage heterodimer > component MUS81 (1):
EL10Ac2g02867

Cell cycle organisation > mitosis and meiosis > meiotic recombination > meiotic crossover > class II interference-insensitive crossover pathway > MUS81-dependent pathway > MUS81-EME1 Holliday junction cleavage heterodimer > component EME1 (1):
EL10Ac6g15224

Identifier: 13.3.5.5.2.1.1
Parent bin: Cell cycle organisation > mitosis and meiosis > meiotic recombination > meiotic crossover > class II interference-insensitive crossover pathway > MUS81-dependent pathway
Child terms with annotated genes: Cell cycle organisation > mitosis and meiosis > meiotic recombination > meiotic crossover > class II interference-insensitive crossover pathway > MUS81-dependent pathway > MUS81-EME1 Holliday junction cleavage heterodimer > component MUS81 (1); Cell cycle organisation > mitosis and meiosis > meiotic recombination > meiotic crossover > class II interference-insensitive crossover pathway > MUS81-dependent pathway > MUS81-EME1 Holliday junction cleavage heterodimer > component EME1 (1)
